vitamin E biosynthesis (tocopherols)

Organism: Kalanchoe laxiflora
Source: KlaxifloraCyc enzyme list, placed on PMN pathways by enzyme name (computationally predicted pathway/genome database)

Identifier: PWY-1422
Synonyms: tocopherol biosynthesis
Pathway class: Vitamin Biosynthesis; Quinol and Quinone Biosynthesis
Evidence in the reference record: computational

Summary (from the reference record of this pathway):
Vitamin E refers to a collection of tocopherols including alpha-, beta-, gamma-, and delta-tocopherols which differ only in the number and position of methyl groups on the chromanol ring. Tocopherols are essential dietary components for humans and animals and act primarily as antioxidants. As for plants, they are proposed to be involved in the protection of chloroplast lipids and chlorophylls against oxidative damages. Alpha-tocopherol has been shown with the highest vitamin E activity. Tocopherols are synthesized only by photosynthetic organisms. Genes of all the pathway enzymes have been cloned from Arabidopsis.

Reaction steps:
1. 3-(4-hydroxyphenyl)pyruvate + dioxygen => CO2 + homogentisate (EC 1.13.11.27; 4-HYDROXYPHENYLPYRUVATE-DIOXYGENASE-RXN)
   enzyme: 4-hydroxyphenylpyruvate dioxygenase, encoded by Kalax.0456s0019, Kalax.0551s0006
2. H+ + homogentisate + phytyl diphosphate => 2-methyl-6-phytyl-1,4-benzoquinol + CO2 + diphosphate (EC 2.5.1.115; RXN-2541)
   enzyme: homogentisate phytyltransferase, encoded by Kalax.0357s0005, Kalax.0447s0030, Kalax.0448s0014, Kalax.0448s0013, Kalax.0352s0017, Kalax.0349s0034, Kalax.0067s0080
3. S-adenosyl-L-methionine + 2-methyl-6-phytyl-1,4-benzoquinol => H+ + 2,3-dimethyl-6-phytyl-1,4-benzoquinol + S-adenosyl-L-homocysteine (EC 2.1.1.295; RXN-2542)
   enzyme: 2-methyl-6-phytyl-1,4-benzoquinone methyltransferase, encoded by Kalax.0547s0015, Kalax.0049s0070, Kalax.0084s0107, Kalax.0326s0029, Kalax.0153s0037, Kalax.0188s0005, Kalax.0200s0033
4. 2,3-dimethyl-6-phytyl-1,4-benzoquinol => γ-tocopherol (EC 5.5.1.24; RXN-2543)
   enzyme: gamma-tocopherol cyclase, encoded by Kalax.0419s0004, Kalax.0419s0005, Kalax.0112s0028, Kalax.0112s0029, Kalax.0112s0030
5. S-adenosyl-L-methionine + γ-tocopherol => H+ + S-adenosyl-L-homocysteine + α-tocopherol (EC 2.1.1.95; TOCOPHEROL-O-METHYLTRANSFERASE-RXN)
   enzyme: gamma-tocopherol methyltransferase, encoded by Kalax.0075s0004, Kalax.1720s0001, Kalax.0959s0009, Kalax.0142s0017, Kalax.0349s0042, Kalax.0193s0068
6. 2-methyl-6-phytyl-1,4-benzoquinol => δ-tocopherol (EC 5.5.1.24; RXN-2561)
   enzyme: delta-tocopherol cyclase, encoded by Kalax.0419s0004, Kalax.0419s0005, Kalax.0112s0028, Kalax.0112s0029, Kalax.0112s0030
   follows step 2
7. S-adenosyl-L-methionine + δ-tocopherol => H+ + β-tocopherol + S-adenosyl-L-homocysteine (EC 2.1.1.95; RXN-2562)
   enzyme: delta-tocopherol methyltransferase, encoded by Kalax.0075s0004, Kalax.1720s0001, Kalax.0959s0009, Kalax.0142s0017, Kalax.0349s0042, Kalax.0193s0068

Genes (27): Kalax.0456s0019, Kalax.0551s0006, Kalax.0357s0005, Kalax.0447s0030, Kalax.0448s0014, Kalax.0448s0013, Kalax.0352s0017, Kalax.0349s0034, Kalax.0067s0080, Kalax.0547s0015, Kalax.0049s0070, Kalax.0084s0107, Kalax.0326s0029, Kalax.0153s0037, Kalax.0188s0005, Kalax.0200s0033, Kalax.0419s0004, Kalax.0419s0005, Kalax.0112s0028, Kalax.0112s0029, Kalax.0112s0030, Kalax.0075s0004, Kalax.1720s0001, Kalax.0959s0009, Kalax.0142s0017, Kalax.0349s0042, Kalax.0193s0068
